Organism: Lotus japonicus
Source: MapMan bin assignment (PLAZA 5.0)

Genes assigned to this bin (1):
- Lj6g0001374

MapMan bin: Protein biosynthesis > ribosome biogenesis > large ribosomal subunit (LSU) > LSU processome > pre-60S ribosomal subunit nuclear assembly > PES-BOP1-WDR12 (PeBoW) complex > component BOP1
Identifier: 17.1.2.2.1.10.2
Parent bin: Protein biosynthesis > ribosome biogenesis > large ribosomal subunit (LSU) > LSU processome > pre-60S ribosomal subunit nuclear assembly > PES-BOP1-WDR12 (PeBoW) complex
